Signaling by VEGF

Organism: Saccharomyces cerevisiae
Source: Reactome R-SCE-194138; GO: vascular endothelial growth factor receptor signaling pathway (GO:0048010)

Inferred computationally, by protein orthology, from the curated human pathway; names of forms and residue numbers follow that pathway's proteins.

PMID: 13678960, 15585754, 16336962, 16835467, 16633338

Parent pathway: Signaling by Receptor Tyrosine Kinases
Sub-pathways:
- VEGFA-VEGFR2 Pathway

Participating genes (sub-pathways included) (16): AVO1, BIT2, BIT61, HSC82, HSP82, LCB4, LCB5, LST8, NCP1, PKC1, PKH2, SCH9, TIM54, TOR2, TSC11, YPK1